# Chromatin organisation > DNA methylation > RNA-directed DNA methylation (RdDM) pathway > ribonuclease (RTL2)

Organism: Cucumis sativus
Source: MapMan bin assignment (MapMan store resource 536)

Genes assigned to this bin (2):
- csav3_3g004950
- csav3_4g013380

Identifier: 12.5.1.12
Parent bin: Chromatin organisation > DNA methylation > RNA-directed DNA methylation (RdDM) pathway
